Organism: Mus musculus (translated from human by orthology)
Evidence: text mining, prediction, high-throughput screens or automatic expansion of pathway diagrams; not curated as such by hand

Text-mined or predicted regulation:
- Transcription factors without a cited paper, each regulates transcription of [this gene product]: Ctcf, Ets1 [PAZAR, DoRothEA confidence D]; Esr2 [ReMap, DoRothEA confidence D]; Myc [ENCODE-proximal]

Target: Eef1akmt3
Identifier: D3YWP0
Protein name: EEF1A lysine methyltransferase 3